Peptidyl-diphthamide biosynthesis in Atta cephalotes

Class: Protein modification. Proteins placed by automatic annotation (unreviewed entries).

Member: diphthine--ammonia ligase (EC 6.3.1.14). Genes: 105625480 (A0A158NXE0)
  diphthine-[translation elongation factor 2] + NH4(+) + ATP = diphthamide-[translation elongation factor 2] + AMP + diphosphate + H(+) [RHEA:19753]
Member: 2-(3-amino-3-carboxypropyl)histidine synthase (EC 2.5.1.108). Genes: 105620195 (A0A158NHT3)
  L-histidyl-[translation elongation factor 2] + S-adenosyl-L-methionine = 2-[(3S)-amino-3-carboxypropyl]-L-histidyl-[translation elongation factor 2] + S-methyl-5'-thioadenosine + H(+) [RHEA:36783]
Member: diphthine methyl ester synthase (EC 2.1.1.314). Genes: 105626466 (A0A158P049)
  2-[(3S)-amino-3-carboxypropyl]-L-histidyl-[translation elongation factor 2] + 4 S-adenosyl-L-methionine = diphthine methyl ester-[translation elongation factor 2] + 4 S-adenosyl-L-homocysteine + 3 H(+) [RHEA:42652]
Other members. Genes: 105619454 (A0A158NFQ3)
